EMBL GEMs Bacillus solimangrovi GH2 4: Murein Recycling
Organism: Bacillus solimangrovi GH2 4
7 reactions and 6 genes.
The model file names no subsystems; reactions are grouped by the subsystem or pathway that their identifiers have in BiGG, VMH, KEGG or MetaCyc, so a group may be only a fragment of its pathway.

1. Murein L,D-endopeptidase (murein3px3p) (periplasm) (MLDEP1pp)
   H2O + Two disacharide linked murein units, tripeptide crosslinked tripeptide (A2pm->A2pm) (middle of chain) => Two linked disacharide tripeptide murein units (uncrosslinked, middle of chain)  (periplasm)
   Genes: WP_069716913.1 or WP_069717671.1 or WP_069718102.1

2. Murein lytic transglycosylase (murein3p3p) (periplasm) (MLTGY3pp)
   Two linked disacharide tripeptide murein units (uncrosslinked, middle of chain) => 2 N-Acetyl-D-glucosamine(anhydrous)N-Acetylmuramyl-tripeptide  (periplasm)
   Genes: WP_069718342.1

3. N-Acetyl-D-glucosamine(anhydrous)N-Acetylmuramyl-tripeptide amidase (periplasm) (AGM3PApp)
   N-Acetyl-D-glucosamine(anhydrous)N-Acetylmuramyl-tripeptide + H2O => L-alanine-D-glutamate-meso-2,6-diaminoheptanedioate + N-Acetyl-D-glucosamine(anhydrous)N-Acetylmuramic acid  (periplasm)
   Genes: WP_083249238.1

4. Tripeptide (LalaDgluMdap) transport via ABC system (periplasm) (3PEPTabcpp)
   ATP [cytosol] + H2O [cytosol] + L-alanine-D-glutamate-meso-2,6-diaminoheptanedioate [periplasm] => L-alanine-D-glutamate-meso-2,6-diaminoheptanedioate [cytosol] + ADP [cytosol] + H+ [cytosol] + Phosphate [cytosol]

5. L-alanyl-gamma-D-glutamyl-meso-diaminopimelate hydrolase (LADGMDH)
   L-alanine-D-glutamate-meso-2,6-diaminoheptanedioate + H2O => Meso-2,6-Diaminoheptanedioate + L-alanine-D-glutamate  (cytosol)

6. L-alanyl-gamma-glutamate epimerase (ALAGLUE), EC 5.1.1.20
   L-alanine-D-glutamate <=> L-alanine-L-glutamate  (cytosol)

7. L-alanyl-gamma-L-glutamate peptidase (LALGP), EC 3.4.13.18
   L-alanine-L-glutamate + H2O => L-Alanine + L-Glutamate  (cytosol)
   Genes: WP_069715460.1